16S rRNA modification in Methyloprofundus sp.

Genome GCA_016592635.1 (Gammaproteobacteria); 12 of 16 orthologous groups present.

- RsmA, 16S rRNA A1518 and A1519 N6-dimethyltransferase RsmA/KsgA/DIM1 (COG0030; EC 2.1.1.182): methR_P0967 (BCG63271.1, 271 aa)
  adenosine(1518)/adenosine(1519) in 16S rRNA + 4 S-adenosyl-L-methionine = N(6)-dimethyladenosine(1518)/N(6)-dimethyladenosine(1519) in 16S rRNA + 4 S-adenosyl-L-homocysteine + 4 H(+)
- RsmB, 16S rRNA C967 or C1407 C5-methylase, RsmB/RsmF family (COG0144; EC 2.1.1.176): methR_P0427 (BCG62775.1, 425 aa)
  cytidine(967) in 16S rRNA + S-adenosyl-L-methionine = 5-methylcytidine(967) in 16S rRNA + S-adenosyl-L-homocysteine + H(+)
- RsmC, 16S rRNA G1207 or 23S rRNA G1835 methylase RsmC/RlmG (COG2813; EC 2.1.1.172;EC 2.1.1.174): methR_P2499 (BCG64707.1, 376 aa)
  guanosine(1207) in 16S rRNA + S-adenosyl-L-methionine = N(2)-methylguanosine(1207) in 16S rRNA + S-adenosyl-L-homocysteine + H(+); guanosine(1835) in 23S rRNA + S-adenosyl-L-methionine = N(2)-methylguanosine(1835) in 23S rRNA + S-adenosyl-L-homocysteine + H(+)
- RsmD, 16S rRNA G966 N2-methylase RsmD (COG0742; EC 2.1.1.171): methR_P2473 (BCG64682.1, 183 aa)
  guanosine(966) in 16S rRNA + S-adenosyl-L-methionine = N(2)-methylguanosine(966) in 16S rRNA + S-adenosyl-L-homocysteine + H(+)
- RsmE, 16S rRNA U1498 N3-methylase RsmE (COG1385; EC 2.1.1.193): methR_P3348 (BCG65504.1, 243 aa)
  uridine(1498) in 16S rRNA + S-adenosyl-L-methionine = N(3)-methyluridine(1498) in 16S rRNA + S-adenosyl-L-homocysteine + H(+)
- RsmG, 16S rRNA G527 N7-methylase RsmG (COG0357; EC 2.1.1.170): methR_P0048 (BCG62407.1, 205 aa)
  guanosine(527) in 16S rRNA + S-adenosyl-L-methionine = N(7)-methylguanosine(527) in 16S rRNA + S-adenosyl-L-homocysteine
- RmsH, 16S rRNA C1402 N4-methylase RsmH (COG0275; EC 2.1.1.199): methR_P3148 (BCG65318.1, 307 aa)
  cytidine(1402) in 16S rRNA + S-adenosyl-L-methionine = N(4)-methylcytidine(1402) in 16S rRNA + S-adenosyl-L-homocysteine + H(+)
- RsmI, 16S rRNA C1402 (ribose-2'-O) methylase RsmI (COG0313; EC 2.1.1.198): methR_P2890 (BCG65076.1, 295 aa)
  cytidine(1402) in 16S rRNA + S-adenosyl-L-methionine = 2'-O-methylcytidine(1402) in 16S rRNA + S-adenosyl-L-homocysteine + H(+)
- RimM, 16S rRNA maturation factor RimM (COG0806): methR_P0433 (BCG62781.1, 167 aa)
- RsuA, 16S rRNA U516 or 23S rRNA U2605 pseudouridylate synthase RsuA (COG1187; EC 5.4.99.19): methR_P1809 (BCG64043.1, 348 aa)
  uridine(516) in 16S rRNA = pseudouridine(516) in 16S rRNA
- YbeY, 16S rRNA maturation RNase YbeY (COG0319): methR_P2631 (BCG64838.1, 157 aa)
- RlmE, 16S rRNA U1369 methylase RlmE/FtsJ (COG0293): methR_P0469 (BCG62812.1, 207 aa)
Not found in this genome: IMP4 (COG2136), Nop10 (COG2260), Tsr3 (COG2042), GAR1 (COG3277)
